L-threonine degradation via propanoate pathway in Ramlibacter pinisoli

Class: Amino-acid degradation. Proteins placed by automatic annotation (unreviewed entries).

Sub-pathway: propanoate from L-threonine
Step 1 of 4: threonine ammonia-lyase (EC 4.3.1.19); L-serine ammonia-lyase (EC 4.3.1.17). Genes: GON04_00800 (A0A6N8IMA4)
  L-threonine = 2-oxobutanoate + NH4(+) [RHEA:22108]
  L-serine = pyruvate + NH4(+) [RHEA:19169]
